Organism: Propioniciclava coleopterorum. Proteins placed by automatic annotation (unreviewed entries).

Sub-pathway: 2-dehydro-3-deoxy-D-gluconate from pectin
Step 4 of 5: 5-dehydro-4-deoxy-D-glucuronate isomerase (EC 5.3.1.17). Genes: kduI (G7070_11025, A0A6G7Y7W7)
  5-dehydro-4-deoxy-D-glucuronate = 3-deoxy-D-glycero-2,5-hexodiulosonate [RHEA:23896]

Pathway: pectin degradation (glycan metabolism) in Propioniciclava coleopterorum.
